# Pentose and glucuronate interconversions - Knoellia sp. S7-12
KEGG pathway kno00040
Organism: Knoellia sp. S7-12 (Prokaryotes > Bacteria > Actinomycetota > Knoellia)
Projected from a reference pathway through KEGG orthologs, so not all of it need apply to this organism.
Only part of this genome's gene assignments is listed here.
Class: Metabolism > Carbohydrate metabolism

[Reactions]
D-Xylose <=> D-Xylulose (R01432, EC 5.3.1.5). Catalysed by xylose isomerase: xylA (V6K52_16525).
D-Ribulose 5-phosphate <=> D-Xylulose 5-phosphate (R01529, EC 5.1.3.1). Catalysed by ribulose-phosphate 3-epimerase: rpe (V6K52_09425).
L-Arabinose <=> L-Ribulose (R01761, EC 5.3.1.4). Catalysed by L-arabinose isomerase: araA (V6K52_17220).
